Riboflavin/FAD biosynthesis in Nocardiopsis alba ATCC BAA-2165

Genome GCF_000294515.1 (Actinomycetota); 8 of 12 orthologous groups present.

- ribA, GTP cyclohydrolase II (COG0807; EC 3.5.4.25): B005_RS17025 (WP_041561911.1, 429 aa), B005_RS20320 (WP_014911020.1, 217 aa)
  GTP + 4 H2O = 2,5-diamino-6-hydroxy-4-(5-phosphoribosylamino)-pyrimidine + formate + 2 phosphate + 3 H(+)
- ArfB, 2-amino-5-formylamino-6-ribosylaminopyrimidin-4-one 5'-monophosphate deformylase (COG1402; EC 3.5.1.102): B005_RS20270 (WP_014910762.1, 237 aa)
  2-amino-5-formylamino-6-(5-phospho-D-ribosylamino)pyrimidin-4(3H)-one + H2O = 2,5-diamino-6-(1-D-ribosylamino)pyrimidin-4(3H)-one 5'-phosphate + formate + H(+)
- RibD1, Diaminohydroxyphosphoribosylaminopyrimidine deaminase (COG0117; EC 3.5.4.26): B005_RS16640 (WP_014909690.1, 162 aa)
  2,5-diamino-6-hydroxy-4-(5-phosphoribosylamino)-pyrimidine + H2O + H(+) = 5-amino-6-(5-phospho-D-ribosylamino)uracil + NH4(+)
- RibD2, 5-amino-6-(5-phosphoribosylamino)uracil reductase (COG1985; EC 1.1.1.193): B005_RS16635 (WP_014913269.1, 232 aa), B005_RS24125 (WP_041562053.1, 267 aa)
  5-amino-6-(5-phospho-D-ribitylamino)uracil + NADP(+) = 5-amino-6-(5-phospho-D-ribosylamino)uracil + NADPH + H(+)
- RibB, 3,4-dihydroxy-2-butanone 4-phosphate synthase (COG0108; EC 4.1.99.12): B005_RS17025 (WP_041561911.1, 429 aa)
  D-ribulose 5-phosphate = (2S)-2-hydroxy-3-oxobutyl phosphate + formate + H(+)
- RibE, 6,7-dimethyl-8-ribityllumazine synthase (COG0054; EC 2.5.1.78): B005_RS17030 (WP_014909509.1, 157 aa)
  (2S)-2-hydroxy-3-oxobutyl phosphate + 5-amino-6-(D-ribitylamino)uracil = 6,7-dimethyl-8-(1-D-ribityl)lumazine + phosphate + 2 H2O + H(+)
- RibC, Riboflavin synthase (COG0307; EC 2.5.1.9): B005_RS17020 (WP_014910686.1, 208 aa)
  2 6,7-dimethyl-8-(1-D-ribityl)lumazine + H(+) = 5-amino-6-(D-ribitylamino)uracil + riboflavin
- RibF1, FAD synthase (COG0196; EC 2.7.7.2): B005_RS03265 (WP_014911912.1, 320 aa)
  FMN + ATP + H(+) = FAD + diphosphate
Not found in this genome: gch3 (COG2429), RibCA (COG1731), RifK (COG1339), RibL (COG0615)
